Pathway: Herpes simplex virus 1 infection - Carlito syrichta (Philippine tarsier)
KEGG pathway csyr05168
Organism: Carlito syrichta (Philippine tarsier) (Eukaryotes > Animals > Mammals > Primates)
The steps and any description are KEGG's general ones. This genome's genes are matched to them by orthology.
Class: Human Diseases > Infectious disease: viral

Herpes simplex virus 1(HSV-1) is a common human pathogen, which initially infects orofacial mucosal surfaces. The virus replicates in epithelial cells at these sites, causing clinically overt disease characterized by vesicular lesions. HSV-1 then penetrates to the nervous system and establishes latency in sensory neurons. Throughout the lifetime of the host, HSV-1 may reactivate from its latent state and reinitiate a lytic infection cycle. HSV-1 has developed various mechanisms to escape its host innate immune responses and increased its capacity to replicate and to persist. ICP34.5, ICP0, ICP27, Us11 and Vhs (UL41) are the proteins involved in viral interference.

Interactions and regulation (reference wiring, genes placed by orthology):
* Key: -> activation, -| inhibition, => induced expression, =| repressed expression, --- binding, -+- dissociation, ..> indirect effect, -/- lost interaction, ... state change.
* LTA -> TNFRSF14
* TNFRSF14 -> TRAF2/TRAF5
* TRAF2/TRAF5 ..> CHUK/IKBKB/IKBKG (phosphorylation)
* CHUK/IKBKB/IKBKG phosphorylates NFKBIA
* TNFSF14 -> TNFRSF14
* PILRB/PILRA --- PTPN11
* ITGA5 -> SRC
* SRC -> SYK
* SYK -> CARD9
* CARD9 -> IRF3
* IRF3 => IFNB1
* TLR2 -> MYD88
* MYD88 -> the complex of IRAK4 + IRAK1 + TRAF6
* the complex of IRAK4 + IRAK1 + TRAF6 -> CHUK; the complex of TAB2 + MAP3K7
* the complex of TAB2 + MAP3K7 -> CHUK/IKBKB/IKBKG
* NFKB1/RELA => BIRC3/103251546 [BIRC2_3]; NFKB1; RELA; 103264824 [CCL2]
* C3 --- C5; CFP
* 103255929 [TLR9] -> MYD88
* NFKB1/RELA => IL1B; CCL5; IL6; TNF; IL12A/IL12B
* RIGI -> MAVS
* MAVS -> the complex of IRAK4 + IRAK1 + TRAF6; TRAF3
* TRAF3 -> the complex of IKBKE + TBK1
* the complex of IKBKE + TBK1 -> IRF3 (phosphorylation)
* IRF3 => 103260907 [IFNA] group (103260907 [IFNA], 103260908 [IFNA], 103260910 [IFNA], 103274154 [IFNA], 103274155 [IFNA], 103274156 [IFNA], 103274157 [IFNA], 103274161 [IFNA], 103274163 [IFNA], 103274165 [IFNA], 103274168 [IFNA])
* IFIH1 -> MAVS
* CGAS -> Cyclic GMP-AMP
* Cyclic GMP-AMP -> STING1
* STING1 --- TBK1
* TBK1 -> IRF3
* EIF2AK1 group (EIF2AK1, EIF2AK2, EIF2AK3, EIF2AK4, 103255383 [EIF2AK2], 103271660 [EIF2AK2], 103271661 [EIF2AK2]) phosphorylates EIF2S1
* OAS1 group (OAS1, OAS3, 103259695 [OAS], 103264100 [OAS], 103264101 [OAS]) -> 2-5A
* 2-5A -> RNASEL
* PPP1CA group (PPP1CA, PPP1CB, PPP1CC, 103252205 [PPP1C]) -| EIF2S1 (dephosphorylation)
* IFNB1 group (IFNB1, 103260907 [IFNA], 103260908 [IFNA], 103260910 [IFNA], 103274154 [IFNA], 103274155 [IFNA], 103274156 [IFNA], 103274157 [IFNA], 103274161 [IFNA], 103274163 [IFNA], 103274165 [IFNA], 103274168 [IFNA]) -> IFNAR1/103269362 [IFNAR2]
* IFNAR1/103269362 [IFNAR2] --- JAK1/TYK2
* JAK1/TYK2 -> STAT1/103258295 [STAT2] (phosphorylation)
* STAT1/103258295 [STAT2] => ZC3HAV1; BST2; EIF2AK1 group; OAS1 group
* IFNG -> IFNGR1/IFNGR2
* IFNGR1/IFNGR2 --- JAK1/JAK2
* JAK1/JAK2 -> STAT1 (phosphorylation)
* STAT1 => ZC3HAV1; BST2; EIF2AK1 group; OAS1 group
* SOCS3 -| JAK1/TYK2
* IRF9 --- STAT1/103258295 [STAT2]
* the complex of TAP1/TAP2 + TAPBP --- the complex of PDIA3 + CALR/103269400 [CALR]
* the complex of PDIA3 + CALR/103269400 [CALR] --- 103251393 [MHC1] group (103251393 [MHC1], 103268467 [MHC1], 103271436 [MHC1], 103273534 [MHC1], 103273536 [MHC1], 103276998 [MHC1], 103277080 [MHC1])
* 103251393 [MHC1] group --- B2M
* CD74 --- 103256945 [MHC2] group (103256945 [MHC2], 103262681 [MHC2], 103262695 [MHC2], 103262757 [MHC2], 103266905 [MHC2], 103267365 [MHC2], 103267988 [MHC2], 103271929 [MHC2], 103271936 [MHC2], 103272282 [MHC2])
* SRPK1 -> SRSF1 group (SRSF1, SRSF2, SRSF3, SRSF5, SRSF4, SRSF6, SRSF7, 103266661 [SRSF2_8], 103251154 [SRSF9]) (phosphorylation)
* SRSF1 group -/- NXF3 group (NXF3, NXF1, 103263289 [NXF], 103274121 [NXF])
* PIK3CD group (PIK3CD, PIK3CA, PIK3CB, PIK3R1, PIK3R3) -> Phosphatidylinositol-3,4,5-trisphosphate
* Phosphatidylinositol-3,4,5-trisphosphate -> AKT1/AKT2/103254239 [AKT]
* AKT1/AKT2/103254239 [AKT] -| the complex of TSC1 + TSC2
* the complex of TSC1 + TSC2 -| RHEB/103270389 [RHEB]/103272783 [RHEB]
* RHEB/103270389 [RHEB]/103272783 [RHEB] -> MTOR
* FASLG -> FAS
* FAS -> FADD
* FADD -> CASP8
* CASP8 -> 103257846 [CASP3]; BID
* BID -> BAX; BAK1
* BAX -> 103255326 [CYC]/103274909 [CYC]/110596190 [CYC]
* 103255326 [CYC]/103274909 [CYC]/110596190 [CYC] -> CASP9
* CASP9 -> 103257846 [CASP3]
* BAK1 -> 103255326 [CYC]/103274909 [CYC]/110596190 [CYC]
* TNF -> TNFRSF1A
* TNFRSF1A -> TRADD (indirect effect)
* TRADD -> FADD
* BCL2 -| BAK1
* APAF1 -> CASP9

Genes:
* CALR (103249397): calreticulin [K08057]
* STING1 (103249555): stimulator of interferon genes protein [K12654]
* IRF3 (103249777): interferon regulatory factor 3 isoform X2 [K05411]
* TSC2 (103250119): LOW QUALITY PROTEIN: tuberin [K07207]
* TAPBPL (103250182): LOW QUALITY PROTEIN: tapasin-related protein [K28445]
* TNFRSF1A (103250566): tumor necrosis factor receptor superfamily member 1A [K03158]
* CARD9 (103250615): caspase recruitment domain-containing protein 9 [K12794]
* EIF2B4 (103250658): translation initiation factor eIF-2B subunit delta [K03680]
* PPP1CA (103250671): serine/threonine-protein phosphatase PP1-alpha catalytic subunit [K06269; EC 3.1.3.16]
* NECTIN2 (103250682): nectin-2 [K06531]
* JAK2 (103250706): tyrosine-protein kinase JAK2 isoform X1 [K04447; EC 2.7.10.2]
* TRAF3 (103250762): TNF receptor-associated factor 3 isoform X1 [K03174]
* TSC1 (103250930): hamartin isoform X1 [K07206]
* TYK2 (103250948): non-receptor tyrosine-protein kinase TYK2 [K11219; EC 2.7.10.2]
* APAF1 (103251017): apoptotic protease-activating factor 1 isoform X1 [K02084]
* 103251154: serine/arginine-rich splicing factor 9 [K21123]
* 103251393: class I histocompatibility antigen, Gogo-B*0101 alpha chain-like [K06751]
* SRSF3 (103251432): serine/arginine-rich splicing factor 3 [K12892]
* BIRC3 (103251545): baculoviral IAP repeat-containing protein 3 [K16060]
* 103251546: baculoviral IAP repeat-containing protein 2 [K16060]
* PIK3CD (103251553): phosphatidylinositol 4,5-bisphosphate 3-kinase catalytic subunit delta isoform isoform X1 [K00922; EC 2.7.1.153]
* PPP1CB (103251817): serine/threonine-protein phosphatase PP1-beta catalytic subunit [K06269; EC 3.1.3.16]
* BCL2L1 (103252019): bcl-2-like protein 1 isoform X1 [K04570]
* RELA (103252103): transcription factor p65 [K04735]
* 103252205: serine/threonine-protein phosphatase PP1-beta [K06269; EC 3.1.3.16]
* TRAF2 (103252426): TNF receptor-associated factor 2 [K03173; EC 2.3.2.27]
* PML (103252591): protein PML [K10054; EC 2.3.2.-]
* POU2F1 (103252856): POU domain, class 2, transcription factor 1 isoform X3 [K09364]
* TAB2 (103254079): TGF-beta-activated kinase 1 and MAP3K7-binding protein 2 [K04404]
* PILRB (103254188): paired immunoglobulin-like type 2 receptor beta [K15411]
* SRSF5 (103254235): serine/arginine-rich splicing factor 5 isoform X1 [K12893]
* 103254239: RAC-gamma serine/threonine-protein kinase [K04456; EC 2.7.11.1]
* NXF3 (103254730): LOW QUALITY PROTEIN: nuclear RNA export factor 3 [K14284]
* B2M (103254879): beta-2-microglobulin [K08055]
* 103255326: cytochrome c [K08738]
* 103255383: interferon-induced, double-stranded RNA-activated protein kinase-like [K16195; EC 2.7.11.1]
* IKBKG (103255498): NF-kappa-B essential modulator [K07210]
* NXF1 (103255629): nuclear RNA export factor 1 [K14284]
* SRSF4 (103255731): serine/arginine-rich splicing factor 4 isoform X1 [K12893]
* 103255929: toll-like receptor 9 [K10161]
* IFNGR1 (103256032): interferon gamma receptor 1 [K05132]
* IFIH1 (103256184): interferon-induced helicase C domain-containing protein 1 [K12647; EC 5.6.2.6]
* BAX (103256231): apoptosis regulator BAX isoform X1 [K02159]
* ITGA5 (103256307): integrin alpha-5 [K06484]
* STAT1 (103256404): signal transducer and activator of transcription 1-alpha/beta isoform X1 [K11220]
* IKBKB (103256847): inhibitor of nuclear factor kappa-B kinase subunit beta isoform X1 [K07209; EC 2.7.11.10]
* 103256945: SLA class II histocompatibility antigen, DQ haplotype D alpha chain-like [K06752]
* AKT1 (103257728): LOW QUALITY PROTEIN: RAC-alpha serine/threonine-protein kinase [K04456; EC 2.7.11.1]
* 103257846: caspase-3 [K02187; EC 3.4.22.56]
* IKBKE (103257998): inhibitor of nuclear factor kappa-B kinase subunit epsilon isoform X2 [K07211; EC 2.7.11.10]
* C5 (103258021): complement C5 isoform X1 [K03994]
* IL12A (103258245): interleukin-12 subunit alpha isoform X1 [K05406]
* 103258295: LOW QUALITY PROTEIN: signal transducer and activator of transcription 2-like [K11221]
* TLR3 (103258420): toll-like receptor 3 [K05401]
* CGAS (103258632): cyclic GMP-AMP synthase [K17834; EC 2.7.7.86]
* IL1B (103259440): interleukin-1 beta [K04519]
* EIF2B1 (103259686): translation initiation factor eIF-2B subunit alpha isoform X1 [K03239]
* 103259695: LOW QUALITY PROTEIN: 2'-5'-oligoadenylate synthase 2-like [K14216; EC 2.7.7.84]
* MAP3K7 (103259721): mitogen-activated protein kinase kinase kinase 7 isoform X2 [K04427; EC 2.7.11.25]
* TRAF5 (103260228): TNF receptor-associated factor 5 isoform X2 [K09849]
* SRSF1 (103260406): serine/arginine-rich splicing factor 1 isoform X1 [K12890]
* CASP9 (103260483): caspase-9 [K04399; EC 3.4.22.62]
* 103260907: interferon alpha [K05414]
* 103260908: interferon alpha [K05414]
* 103260910: interferon alpha [K05414]
* IFNB1 (103260915): interferon beta [K05415]
* SYK (103261598): tyrosine-protein kinase SYK isoform X1 [K05855; EC 2.7.10.2]
* ZC3HAV1 (103261789): zinc finger CCCH-type antiviral protein 1 [K28004]
* NECTIN1 (103261829): nectin-1 [K06081]
* POU2F3 (103261834): POU domain, class 2, transcription factor 3 [K09364]
* PDIA3 (103262024): protein disulfide-isomerase A3 [K08056; EC 5.3.4.1]
* FADD (103262441): FAS-associated death domain protein [K02373]
* BAK1 (103262464): bcl-2 homologous antagonist/killer [K14021]
* PPP1CC (103262486): serine/threonine-protein phosphatase PP1-gamma catalytic subunit isoform X1 [K06269; EC 3.1.3.16]
* PIK3R1 (103262537): phosphatidylinositol 3-kinase regulatory subunit alpha isoform X2 [K02649]
* DAXX (103262543): death domain-associated protein 6 isoform X2 [K02308]
* TAPBP (103262563): tapasin [K08058]
* 103262681: HLA class II histocompatibility antigen, DP beta 1 chain-like isoform X2 [K06752]
* 103262695: HLA class II histocompatibility antigen, DP alpha 1 chain-like [K06752]
* 103262757: HLA class II histocompatibility antigen, DO alpha chain [K06752]
* ALYREF (103262781): THO complex subunit 4 [K12881]
* JAK1 (103262860): tyrosine-protein kinase JAK1 [K11217; EC 2.7.10.2]
* SRSF6 (103262951): serine/arginine-rich splicing factor 6 [K12893]
* TNFSF14 (103263108): tumor necrosis factor ligand superfamily member 14 [K05477]
* C3 (103263117): complement C3 [K03990]
* CHUK (103263189): inhibitor of nuclear factor kappa-B kinase subunit alpha [K04467; EC 2.7.11.10]
* 103263289: nuclear RNA export factor 2-like [K14284]
* SRPK1 (103263385): SRSF protein kinase 1 isoform X2 [K15409; EC 2.7.11.1]
* RIGI (103263504): probable ATP-dependent RNA helicase DDX58 [K12646; EC 5.6.2.6]
* TRAF6 (103263671): TNF receptor-associated factor 6 [K03175; EC 2.3.2.27]
* AKT2 (103263958): RAC-beta serine/threonine-protein kinase [K04456; EC 2.7.11.1]
* OAS1 (103264095): 2'-5'-oligoadenylate synthase 1 isoform X1 [K14216; EC 2.7.7.84]
* 103264100: 2'-5'-oligoadenylate synthase 2-like [K14216; EC 2.7.7.84]
* 103264101: 2'-5'-oligoadenylate synthase 2-like [K14216; EC 2.7.7.84]
* OAS3 (103264102): 2'-5'-oligoadenylate synthase 3 [K14216; EC 2.7.7.84]
* TP53 (103264637): cellular tumor antigen p53 [K04451]
* 103264824: C-C motif chemokine 2 [K14624]
* EIF2AK3 (103264913): eukaryotic translation initiation factor 2-alpha kinase 3 [K08860; EC 2.7.11.1]
* IL12B (103265030): interleukin-12 subunit beta isoform X1 [K05425]
* CCL5 (103265808): C-C motif chemokine 5 [K12499]
* CD74 (103266111): HLA class II histocompatibility antigen gamma chain [K06505]
* PIK3CA (103266233): phosphatidylinositol 4,5-bisphosphate 3-kinase catalytic subunit alpha isoform [K00922; EC 2.7.1.153]
* HCFC2 (103266488): host cell factor 2 [K27390]
* EIF2B2 (103266533): translation initiation factor eIF-2B subunit beta [K03754]
* 103266661: serine/arginine-rich splicing factor 2/8 [K12891]
* 103266905: HLA class II histocompatibility antigen, DQ beta 1 chain-like isoform X2 [K06752]
* 103267337: nuclear autoantigen Sp-100-like [K15413]
* SP100 (103267339): LOW QUALITY PROTEIN: nuclear autoantigen Sp-100 [K15413]
* 103267365: HLA class II histocompatibility antigen, DRB1-1 beta chain-like [K06752]
* TNFRSF14 (103267574): tumor necrosis factor receptor superfamily member 14 [K05152]
* SRSF2 (103267648): LOW QUALITY PROTEIN: serine/arginine-rich splicing factor 2 [K12891]
* 103267988: LOW QUALITY PROTEIN: HLA class II histocompatibility antigen, DRB1-9 beta chain-like [K06752]
* BST2 (103268463): bone marrow stromal antigen 2 [K06731]
* 103268467: patr class I histocompatibility antigen, B-2 alpha chain-like isoform X1 [K06751]
* IL6 (103268608): interleukin-6 [K05405]
* MAVS (103268983): mitochondrial antiviral-signaling protein [K12648]
* IFNG (103269019): interferon gamma [K04687]
* TRADD (103269228): tumor necrosis factor receptor type 1-associated DEATH domain protein isoform X2 [K03171]
* IFNAR1 (103269359): interferon alpha/beta receptor 1 [K05130]
* 103269362: interferon alpha/beta receptor 2 [K05131]
* IFNGR2 (103269363): interferon gamma receptor 2 [K05133]
* 103269400: calreticulin [K08057]
* PILRA (103269529): paired immunoglobulin-like type 2 receptor alpha [K15411]
* POU2F2 (103269851): POU domain, class 2, transcription factor 2 isoform X3 [K09364]
* EIF2B3 (103270113): translation initiation factor eIF-2B subunit gamma isoform X1 [K03241]
* LTA (103270148): lymphotoxin-alpha [K05468]
* TNF (103270149): tumor necrosis factor [K03156]
* 103270389: Ras homolog enriched in brain [K07208]
* SRSF7 (103270599): serine/arginine-rich splicing factor 7 isoform X1 [K12896]
* MYD88 (103270832): myeloid differentiation primary response protein MyD88 isoform X1 [K04729]
* CFP (103270868): properdin [K15412]
* 103271436: HLA class I histocompatibility antigen, A-11 alpha chain-like [K06751]
* EIF2AK2 (103271654): interferon-induced, double-stranded RNA-activated protein kinase isoform X1 [K16195; EC 2.7.11.1]
* 103271660: interferon-induced, double-stranded RNA-activated protein kinase-like [K16195; EC 2.7.11.1]
* 103271661: interferon-induced, double-stranded RNA-activated protein kinase-like [K16195; EC 2.7.11.1]
* TBK1 (103271912): serine/threonine-protein kinase TBK1 [K05410; EC 2.7.11.10]
* 103271929: HLA class II histocompatibility antigen, DM beta chain isoform X2 [K06752]
* TAP2 (103271932): antigen peptide transporter 2 [K05654; EC 7.4.2.14]
* TAP1 (103271934): antigen peptide transporter 1 [K05653; EC 7.4.2.14]
* 103271936: HLA class II histocompatibility antigen, DO beta chain isoform X1 [K06752]
* PIK3R3 (103272136): phosphatidylinositol 3-kinase regulatory subunit gamma isoform X2 [K02649]
* IRF9 (103272248): interferon regulatory factor 9 [K04693]
* 103272282: HLA class II histocompatibility antigen, DR alpha chain [K06752]
* MTOR (103272291): serine/threonine-protein kinase mTOR [K07203; EC 2.7.11.1]
* EIF2AK4 (103272339): eIF-2-alpha kinase GCN2 [K16196; EC 2.7.11.1]
* 103272783: Ras homolog enriched in brain [K07208]
* SOCS3 (103272928): suppressor of cytokine signaling 3 [K04696]
* FASLG (103273211): tumor necrosis factor ligand superfamily member 6 isoform X1 [K04389]
* EIF2B5 (103273281): translation initiation factor eIF-2B subunit epsilon [K03240]
* CASP8 (103273365): caspase-8 [K04398; EC 3.4.22.61]
* 103273534: HLA class I histocompatibility antigen, B-15 alpha chain-like [K06751]
* 103273536: HLA class I histocompatibility antigen, B-15 alpha chain-like [K06751]
* SRC (103273857): proto-oncogene tyrosine-protein kinase Src [K05704; EC 2.7.10.2]
* FAS (103273943): tumor necrosis factor receptor superfamily member 6 [K04390]
* NFKBIA (103273993): NF-kappa-B inhibitor alpha [K04734]
* IRAK1 (103274081): interleukin-1 receptor-associated kinase 1 [K04730; EC 2.7.11.1]
* HCFC1 (103274082): host cell factor 1 [K14966]
* 103274121: nuclear RNA export factor 2-like [K14284]
* 103274154: interferon alpha [K05414]
* 103274155: interferon alpha [K05414]
* 103274156: interferon alpha [K05414]
* 103274157: interferon alpha [K05414]
* 103274161: interferon alpha [K05414]
* 103274163: interferon alpha [K05414]
* 103274165: interferon alpha [K05414]
* 103274168: interferon alpha [K05414]
* BID (103274231): BH3-interacting domain death agonist [K04726]
* TLR2 (103274468): toll-like receptor 2 [K10159]
* EIF2S1 (103274470): eukaryotic translation initiation factor 2 subunit 1 [K03237]
* NFKB1 (103274648): nuclear factor NF-kappa-B p105 subunit isoform X1 [K02580]
* BCL2 (103274703): apoptosis regulator Bcl-2 [K02161]
* 103274909: cytochrome c [K08738]
* RHEB (103275306): GTP-binding protein Rheb [K07208]
* EIF2AK1 (103275513): eukaryotic translation initiation factor 2-alpha kinase 1 isoform X1 [K16194; EC 2.7.11.1]
* PIK3CB (103276054): phosphatidylinositol 4,5-bisphosphate 3-kinase catalytic subunit beta isoform isoform X2 [K00922; EC 2.7.1.153]
* PTPN11 (103276181): tyrosine-protein phosphatase non-receptor type 11 [K07293; EC 3.1.3.48]
* IRAK4 (103276369): interleukin-1 receptor-associated kinase 4 [K04733; EC 2.7.11.1]
* RNASEL (103276958): 2-5A-dependent ribonuclease [K01165]
* 103276998: HLA class I histocompatibility antigen, B-37 alpha chain-like [K06751]
* 103277080: HLA class I histocompatibility antigen, A-23 alpha chain-like [K06751]
* 110596190: cytochrome c [K08738]

Compounds on the reference map, across all species:
Phosphatidylinositol-3,4,5-trisphosphate; Cyclic GMP-AMP; 2-5A

Diseases:
* Herpes simplex virus infection (H00365)

Related pathways:
* Spliceosome; Proteasome; p53 signaling pathway; PI3K-Akt signaling pathway; Apoptosis; Complement and coagulation cascades; Antigen processing and presentation; Toll-like receptor signaling pathway; RIG-I-like receptor signaling pathway; JAK-STAT signaling pathway
